Organism: Rattus norvegicus (translated from human by orthology)

Regulation collected from pathway and interaction resources:
E2f4 regulates transcription of [this gene product] [HTRIdb; PMID 17531812]

Target: Iqcf3
Identifier: A0A8I6G9L0